L-leucine biosynthesis in Companilactobacillus zhachilii

Class: Amino-acid biosynthesis. Proteins placed by automatic annotation (unreviewed entries).

Sub-pathway: L-leucine from 3-methyl-2-oxobutanoate
Step 4 of 4: branched-chain-amino-acid transaminase (EC 2.6.1.42). Genes: D1B17_09620 (A0A386PWI7)
  L-leucine + 2-oxoglutarate = 4-methyl-2-oxopentanoate + L-glutamate [RHEA:18321]
  L-valine + 2-oxoglutarate = 3-methyl-2-oxobutanoate + L-glutamate [RHEA:24813]
  L-isoleucine + 2-oxoglutarate = (S)-3-methyl-2-oxopentanoate + L-glutamate [RHEA:24801]
